Organism: Sesamum indicum
Source: PlantRegMap
Method: promoter motif matches that lie in conserved elements or pass the FunTFBS conservation filter

Targets with a functional binding site (FunTFBS) (4):
LOC105161959, LOC105179764, LOC105173675, LOC105175595

Targets with a motif in a conserved element (21):
LOC105160983, LOC105157866, LOC105166787, LOC105160860, LOC105172270, LOC105172412, ndhJ, LOC105176097, LOC105155969, LOC105158892, LOC105174738, LOC105168923, LOC105178629, LOC105159850, LOC105165377, LOC105162932, LOC105176254, LOC105174848, LOC105174372, LOC105169298, LOC105160918

Regulon: LOC105167811 targets
